Galactose metabolism in Zhongshania aliphaticivorans

Class: Carbohydrate metabolism. Proteins placed by automatic annotation (unreviewed entries).

Member: UDP-glucose 4-epimerase (EC 5.1.3.2). Genes: galE (IHBHHGIJ_02900, A0A5S9PP51)
  UDP-alpha-D-glucose = UDP-alpha-D-galactose [RHEA:22168]
